Isoquinoline alkaloid biosynthesis - Salvia miltiorrhiza (redroot sage)
KEGG pathway smil00950
Organism: Salvia miltiorrhiza (redroot sage) (Eukaryotes > Plants > Eudicots > Mint family)
Genes are placed on KEGG's reference pathway by orthology. The organism may not use every step.
Only part of this genome's gene assignments is listed here.
Class: Metabolism > Biosynthesis of other secondary metabolites

Isoquinoline alkaloids are tyrosine-derived plant alkaloids with an isoquinoline skeleton. Among them benzylisoquinoline alkaloids form an important group with potent pharmacological activity, including analgesic compounds of morphine and codeine, and anti-infective agents of berberine, palmatine, and magnoflorine. Biosynthesis of isoquinoline alkaloids proceeds via decarboxylation of tyrosine or DOPA to yield dopamine, which together with 4-hydroxyphenylacetaldehyde, an aldehyde derived from tyrosine, is converted to reticuline, an important precursor of various benzylisoquinoline alkaloids.

Reactions:
- Dopamine => 3,4-Dihydroxyphenylacetaldehyde. Dopamine + H2O + Oxygen <=> 3,4-Dihydroxyphenylacetaldehyde + Ammonia + Hydrogen peroxide (R04300, EC 1.4.3.21). Catalysed by primary-amine oxidase: 130991498, 131025699.
- L-Tyrosine => 3,4-Dihydroxy-L-phenylalanine. Oxygen + 2 L-Tyrosine <=> 2 3,4-Dihydroxy-L-phenylalanine (R00031, EC 1.10.3.1). Catalysed by polyphenol oxidase: 130991904, 131012178, 131026436, 131026438, 131026441, 131026557, 131026569.
- L-Tyrosine => 3-(4-Hydroxyphenyl)pyruvate. L-Tyrosine + 2-Oxoglutarate <=> 3-(4-Hydroxyphenyl)pyruvate + L-Glutamate (R00734, EC 2.6.1.1, 2.6.1.5). Catalysed by aspartate aminotransferase, chloroplastic: 131015595; tyrosine aminotransferase: 131009242, 131009243, 131009245, 131009249, 131012426; aspartate aminotransferase, cytoplasmic: 130988336, 131003280, 131024931; aspartate aminotransferase, mitochondrial: 131012291.
